A KEGG organism pathway
Organism: Zophobihabitans entericus (Prokaryotes > Bacteria > other Gammaproteobacteria > Zophobihabitans)
The steps and any description are KEGG's general ones. This genome's genes are matched to them by orthology.

Reactions:
1D-myo-Inositol 3-phosphate => myo-Inositol. 1D-myo-Inositol 3-phosphate + H2O <=> myo-Inositol + Orthophosphate (R01187, EC 3.1.3.25). Catalysed by myo-inositol-1(or 4)-monophosphatase: suhB (IPMB12_00145).
Inositol 1-phosphate => myo-Inositol. Inositol 1-phosphate + H2O <=> myo-Inositol + Orthophosphate (R01185, EC 3.1.3.25). Catalysed by myo-inositol-1(or 4)-monophosphatase: suhB.
Glycerone phosphate => D-Glyceraldehyde 3-phosphate. D-Glyceraldehyde 3-phosphate <=> Glycerone phosphate (R01015, EC 5.3.1.1). Catalysed by triosephosphate isomerase (TIM): tpiA (IPMB12_05920).
myo-Inositol 4-phosphate => myo-Inositol. myo-Inositol 4-phosphate + H2O <=> myo-Inositol + Orthophosphate (R01186, EC 3.1.3.25). Catalysed by myo-inositol-1(or 4)-monophosphatase: suhB.
1-Keto-D-chiro-inositol <=> 2,4,6/3,5-Pentahydroxycyclohexanone (R09952, EC 5.3.99.11). Catalysed by 2-keto-myo-inositol isomerase: IPMB12_01890.

This pathway is Inositol phosphate metabolism - Zophobihabitans entericus.
KEGG pathway orb00562
Class: Metabolism > Carbohydrate metabolism
